Styrene degradation - Pandoraea apista
KEGG pathway papi00643
Organism: Pandoraea apista (Prokaryotes > Bacteria > Betaproteobacteria > Pandoraea)
The steps and any description are KEGG's general ones. This genome's genes are matched to them by orthology.
Class: Metabolism > Xenobiotics biodegradation and metabolism

## Reactions
  Homogentisate => 4-Maleylacetoacetate. Homogentisate + Oxygen <=> 4-Maleylacetoacetate (R02519, EC 1.13.11.5). Catalysed by homogentisate 1,2-dioxygenase: SG18_21310.
  4-Maleylacetoacetate <=> 4-Fumarylacetoacetate (R03181, EC 5.2.1.2). Catalysed by maleylacetoacetate isomerase: SG18_11505, SG18_11985.
  4-Fumarylacetoacetate => Fumarate + Acetoacetate. Acetoacetate + Fumarate <=> 4-Fumarylacetoacetate + H2O (R01364, EC 3.7.1.2). Catalysed by fumarylacetoacetase: SG18_21305; fumarylacetoacetate (FAA) hydrolase: SG18_11045.
  Acrylamide => Acrylic acid. Acrylic acid + Ammonia <=> Acrylamide + H2O (R05551, EC 3.5.1.4). Catalysed by amidase: SG18_01585, SG18_20235.
  2-Phenylacetamide => Phenylacetic acid. 2-Phenylacetamide + H2O <=> Phenylacetic acid + Ammonia (R02540, EC 3.5.1.4). Catalysed by amidase: SG18_01585, SG18_20235.
